# RNA processing > organelle machinery > pre-mRNA splicing > plastidial RNA splicing

Organism: Solanum lycopersicum
Source: MapMan bin assignment (PLAZA 5.0)

RNA processing > organelle machinery > pre-mRNA splicing > plastidial RNA splicing > group-II intron splicing (15):
LOC101246924 LOC101247961 LOC101248094 LOC101253437 LOC101254358 LOC101260010 LOC101260616 LOC101263737 LOC101265696 LOC101265922 Solyc00g500048.1 Solyc00g500131.1 Solyc00g500201.1 Solyc00g500295.1 Solyc00g500330.1

RNA processing > organelle machinery > pre-mRNA splicing > plastidial RNA splicing > splicing factor (CFM2) (1):
Solyc02g087250.4

RNA processing > organelle machinery > pre-mRNA splicing > plastidial RNA splicing > splicing factor (CFM3) (1):
- LOC101244612 (CRM-domain containing factor CFM3A, chloroplastic/mitochondrial-like)

RNA processing > organelle machinery > pre-mRNA splicing > plastidial RNA splicing > splicing factor (OTP51) (1):
- LOC101246211 (pentatricopeptide repeat-containing protein)

RNA processing > organelle machinery > pre-mRNA splicing > plastidial RNA splicing > splicing factor (OTP70) (1):
Solyc03g025700.2

RNA processing > organelle machinery > pre-mRNA splicing > plastidial RNA splicing > splicing factor (HPE1) (1):
LOC101263704

Identifier: 16.11.4.1
Parent bin: RNA processing > organelle machinery > pre-mRNA splicing
Child terms with annotated genes: RNA processing > organelle machinery > pre-mRNA splicing > plastidial RNA splicing > group-II intron splicing (15); RNA processing > organelle machinery > pre-mRNA splicing > plastidial RNA splicing > splicing factor (CFM2) (1); RNA processing > organelle machinery > pre-mRNA splicing > plastidial RNA splicing > splicing factor (CFM3) (1); RNA processing > organelle machinery > pre-mRNA splicing > plastidial RNA splicing > splicing factor (OTP51) (1); RNA processing > organelle machinery > pre-mRNA splicing > plastidial RNA splicing > splicing factor (OTP70) (1); RNA processing > organelle machinery > pre-mRNA splicing > plastidial RNA splicing > splicing factor (HPE1) (1)
